MapMan bin: Carbohydrate metabolism > fermentation > lactic acid fermentation
Species: Beta vulgaris subsp. vulgaris
Database: MapMan bin assignment (MapMan store resource 534)
Identifier: 3.11.2
Parent bin: Carbohydrate metabolism > fermentation
Child terms with annotated genes: Carbohydrate metabolism > fermentation > lactic acid fermentation > L-lactate dehydrogenase (1)

Carbohydrate metabolism > fermentation > lactic acid fermentation > L-lactate dehydrogenase (1):
bv5_122810_ypwf
